# Tyrosine metabolism - Streptomyces cathayae
KEGG pathway scay00350
Organism: Streptomyces cathayae (Prokaryotes > Bacteria > Actinomycetota > Streptomyces)
Derived from the reference map by orthology, which does not show that the pathway is active here.
Only part of this genome's gene assignments is listed here.
Class: Metabolism > Amino acid metabolism

Reactions
* Homogentisate => 4-Maleylacetoacetate. Homogentisate + Oxygen <=> 4-Maleylacetoacetate (R02519, EC 1.13.11.5). Catalysed by homogentisate 1,2-dioxygenase: hmgA (PYS65_28880).
* 4-Fumarylacetoacetate => Acetoacetate + Fumarate. Acetoacetate + Fumarate <=> 4-Fumarylacetoacetate + H2O (R01364, EC 3.7.1.2). Catalysed by fumarylacetoacetase: fahA (PYS65_15280).
* Succinate semialdehyde => Succinate. Succinate semialdehyde + NAD+ + H2O <=> Succinate + NADH + H+ (R00713, EC 1.2.1.16). Catalysed by succinate-semialdehyde dehydrogenase / glutarate-semialdehyde dehydrogenase: PYS65_31155.
* Succinate semialdehyde => Succinate. Succinate semialdehyde + NADP+ + H2O <=> Succinate + NADPH + H+ (R00714, EC 1.2.1.16, 1.2.1.79). Catalysed by succinate-semialdehyde dehydrogenase / glutarate-semialdehyde dehydrogenase: PYS65_31155.
* 3,4-Dihydroxyphenylethyleneglycol <=> 3,4-Dihydroxymandelaldehyde. 3,4-Dihydroxyphenylethyleneglycol + NAD+ <=> 3,4-Dihydroxymandelaldehyde + NADH + H+ (R04880, EC 1.1.1.1). Catalysed by alcohol dehydrogenase, propanol-preferring: PYS65_30940.
